Phospholipid metabolism in Komagataeibacter europaeus

Class: Lipid metabolism. Proteins placed by automatic annotation (unreviewed entries).

Member: acyl phosphate:glycerol-3-phosphate acyltransferase (EC 2.3.1.275). Genes: plsY (KOEU_19140, A0A0M0EGX3)
  an acyl phosphate + sn-glycerol 3-phosphate = a 1-acyl-sn-glycero-3-phosphate + phosphate [RHEA:34075]
Member: phosphate acyltransferase (EC 2.3.1.274). Genes: plsX (KOEU_16810, A0A0M0EIG1)
  a fatty acyl-[ACP] + phosphate = an acyl phosphate + holo-[ACP] [RHEA:42292]
